Solute transport > porins > outer membrane porin (OEP21)
Brassica oleracea, MapMan bin assignment (PLAZA 5.0)

Identifier: 24.4.2
Parent bin: Solute transport > porins

Genes assigned to this bin (3):
- BolC5t30639H
- BolC6t38332H
- BolC6t40085H
